Organism: Solanum lycopersicum

Inferred computationally, by protein orthology, from the curated rice pathway; names of forms and residue numbers follow that pathway's proteins.

Steps (the source gives no order):

Reaction 1: isopentenyl-diphosphate delta-isomerase
Equation: IPPP => DMAPP
Location: plastid stroma
Catalysed by: Homologues of hydrolase (LOC_OS05G34180.1), isopentenyl-diphosphate delta-isomerase activity (EC 5.3.3.2)
Where:
  IPPP = isopentenyl diphosphate(3-)
  DMAPP = prenyl diphosphate
  Homologues of hydrolase (LOC_OS05G34180.1) = any of IDI2, IDI1
Follows, from another pathway: 1-hydroxy-2-methyl-2-(E)-butenyl 4-diphosphate+NAD(P)H+H+->delta3-isopentenyl-PP+NAD(P)++H2O

Reaction 2: a trans-polyisoprenyln-PP+delta3-isopentenyl-PP->a trans-polyisoprenyln-PP+diphosphate
Equation: a trans-polyisoprenyln-PP + IPPP => a trans-polyisoprenyln-PP + PPi
Location: plastid stroma
Catalysed by: SppS, transferase activity, transferring alkyl or aryl (other than methyl) groups (EC 2.5, 2.5.1)

Reaction 3: di-trans,poly-cis-decaprenylcistransferase
Equation: a cis,trans-polyisoprenyln-PP + IPPP => a cis,trans-polyisoprenyln-PP + PPi
Location: plastid stroma
Catalysed by: CPT3, transferase activity, transferring alkyl or aryl (other than methyl) groups (EC 2.5, 2.5.1)

Members (4): CPT3, IDI1, IDI2, SppS

Name of the pathway: Polyisoprenoid biosynthesis
Plant Reactome R-SLY-1119367; GO: isoprenoid biosynthetic process (GO:0008299)

Parent pathway: Secondary metabolism